Organism: Glycine max
Source: MapMan bin assignment (PLAZA 5.0)

Genes assigned to this bin (22):
- LOC100802321 (sulfite exporter TauE/SafE family protein 3)
- LOC100801788 (sulfite exporter TauE/SafE family protein 3)
- LOC100818778 (sulfite exporter TauE/SafE family protein 3)
- LOC100819316 (sulfite exporter TauE/SafE family protein 3)
- LOC100789748 (membrane protein-like protein)
- LOC100781779 (sulfite exporter TauE/SafE family protein 3)
- LOC100818240 (sulfite exporter TauE/SafE family protein 3)
- LOC100807603 (sulfite exporter TauE/SafE family protein 3)
- LOC100816633 (sulfite exporter TauE/SafE family protein 3)
- LOC100804918 (sulfite exporter TauE/SafE family protein 4)
- LOC100806202 (sulfite exporter TauE/SafE family protein 2)
- LOC100803518 (YfcA domain-containing protein)
- LOC100801244 (sulfite exporter TauE/SafE family protein 3)
- LOC100817312 (sulfite exporter TauE/SafE family protein 3)
- LOC100788770 (sulfite exporter TauE/SafE family protein 4)
- LOC100789733 (sulfite exporter TauE/SafE family protein 3)
- LOC100801441 (sulfite exporter TauE/SafE family protein 3)
- LOC100809318 (sulfite exporter TauE/SafE family protein 3)
- LOC100810784 (sulfite exporter TauE/SafE family protein 3)
- LOC100790958 (sulfite exporter TauE/SafE family protein 5)
- LOC100807336 (sulfite exporter TauE/SafE family protein 4)
- LOC100816528 (sulfite exporter TauE/SafE family protein 3)

MapMan bin: Solute transport > carrier-mediated transport > TOC superfamily > transport protein (TSUP)
Identifier: 24.2.6.2
Parent bin: Solute transport > carrier-mediated transport > TOC superfamily
